EMBL GEMs Loktanella rosea DSM 29591: Alanine and Aspartate Metabolism
Organism: Loktanella rosea DSM 29591
4 reactions and 8 genes.
The model file names no subsystems; reactions are grouped by the subsystem or pathway that their identifiers have in BiGG, VMH, KEGG or MetaCyc, so a group may be only a fragment of its pathway.

1. Alanine racemase, EC 5.1.1.1
   L-Alanine <-> D-Alanine  (cytosol)
   Genes: WP_076658136.1

2. D-Amino acid dehydrogenase, EC 1.4.99.1
   D-Alanine + FAD + H2O -> FADH2 + Ammonium + Pyruvate  (cytosol)
   Genes: WP_076660632.1

3. E L-alanine-alpha-keto acid aminotransferase, EC 2.6.1.12
   L-Alanine + Oxaloacetate <-> L-Aspartate + Pyruvate  (cytosol)
   Genes: WP_076658007.1

4. Aspartate transaminase, EC 2.6.1.1
   2-Oxoglutarate + L-Aspartate <-> L-Glutamate + Oxaloacetate  (cytosol)
   Genes: WP_076658171.1 or WP_076658221.1 or WP_076658255.1 or WP_076659075.1 or WP_076659473.1

Genes: WP_076658136.1, WP_076658171.1, WP_076658221.1, WP_076658255.1, WP_076659075.1, WP_076659473.1, WP_076658007.1, WP_076660632.1